# HL.SW.v1.0.G040982 targets (part 2 of 4)

Organism: Humulus lupulus
Source: PlantRegMap
Method: promoter scan with the factor's binding motif, no further support

Genes with the motif in their promoter, continued:
HL.SW.v1.0.G002750, HL.SW.v1.0.G033941, HL.SW.v1.0.G024204, HL.SW.v1.0.G004872, HL.SW.v1.0.G027729, HL.SW.v1.0.G029747, HL.SW.v1.0.G006355, HL.SW.v1.0.G015722, HL.SW.v1.0.G033610, HL.SW.v1.0.G007594, HL.SW.v1.0.G029727, HL.SW.v1.0.G031635, HL.SW.v1.0.G032554, HL.SW.v1.0.G009853, HL.SW.v1.0.G014039, HL.SW.v1.0.G016140, HL.SW.v1.0.G017552, HL.SW.v1.0.G009079, HL.SW.v1.0.G036165, HL.SW.v1.0.G004337, HL.SW.v1.0.G006422, HL.SW.v1.0.G017450, HL.SW.v1.0.G004955, HL.SW.v1.0.G033087, HL.SW.v1.0.G025642,
HL.SW.v1.0.G003117, HL.SW.v1.0.G030079, HL.SW.v1.0.G033531, HL.SW.v1.0.G007147, HL.SW.v1.0.G005167, HL.SW.v1.0.G043886, HL.SW.v1.0.G003454, HL.SW.v1.0.G013826, HL.SW.v1.0.G017390, HL.SW.v1.0.G000038, HL.SW.v1.0.G027417, HL.SW.v1.0.G027976, HL.SW.v1.0.G041340, HL.SW.v1.0.G004771, HL.SW.v1.0.G013889, HL.SW.v1.0.G046225, HL.SW.v1.0.G010687, HL.SW.v1.0.G042912, HL.SW.v1.0.G045750, HL.SW.v1.0.G032963, HL.SW.v1.0.G005696, HL.SW.v1.0.G024079, HL.SW.v1.0.G030861, HL.SW.v1.0.G033930, HL.SW.v1.0.G025845,
HL.SW.v1.0.G004389, HL.SW.v1.0.G013110, HL.SW.v1.0.G038261, HL.SW.v1.0.G015785, HL.SW.v1.0.G013437, HL.SW.v1.0.G038344, HL.SW.v1.0.G030876, HL.SW.v1.0.G043652, HL.SW.v1.0.G014403, HL.SW.v1.0.G032540, HL.SW.v1.0.G002125, HL.SW.v1.0.G046581, HL.SW.v1.0.G012330, HL.SW.v1.0.G045845, HL.SW.v1.0.G033089, HL.SW.v1.0.G039294, HL.SW.v1.0.G007958, HL.SW.v1.0.G016989, HL.SW.v1.0.G040191, HL.SW.v1.0.G039932, HL.SW.v1.0.G005063, HL.SW.v1.0.G039242, HL.SW.v1.0.G007809, HL.SW.v1.0.G033782, HL.SW.v1.0.G044713,
HL.SW.v1.0.G044939, HL.SW.v1.0.G036874, HL.SW.v1.0.G046495, HL.SW.v1.0.G019016, HL.SW.v1.0.G037734, HL.SW.v1.0.G016345, HL.SW.v1.0.G006089, HL.SW.v1.0.G026992, HL.SW.v1.0.G036471, HL.SW.v1.0.G001397, HL.SW.v1.0.G046426, HL.SW.v1.0.G010338, HL.SW.v1.0.G005878, HL.SW.v1.0.G029065, HL.SW.v1.0.G010150, HL.SW.v1.0.G019724, HL.SW.v1.0.G009949, HL.SW.v1.0.G005990, HL.SW.v1.0.G007030, HL.SW.v1.0.G022940, HL.SW.v1.0.G023732, HL.SW.v1.0.G004994, HL.SW.v1.0.G023057, HL.SW.v1.0.G018877, HL.SW.v1.0.G006971,
HL.SW.v1.0.G022697, HL.SW.v1.0.G005750, HL.SW.v1.0.G017091, HL.SW.v1.0.G029916, HL.SW.v1.0.G038349, HL.SW.v1.0.G004868, HL.SW.v1.0.G026089, HL.SW.v1.0.G019951, HL.SW.v1.0.G014867, HL.SW.v1.0.G035901, HL.SW.v1.0.G014360, HL.SW.v1.0.G030149, HL.SW.v1.0.G018395, HL.SW.v1.0.G041696, HL.SW.v1.0.G037338, HL.SW.v1.0.G021438, HL.SW.v1.0.G036076, HL.SW.v1.0.G021960, HL.SW.v1.0.G038418, HL.SW.v1.0.G029060, HL.SW.v1.0.G026323, HL.SW.v1.0.G019339, HL.SW.v1.0.G023426, HL.SW.v1.0.G035998, HL.SW.v1.0.G006129,
HL.SW.v1.0.G024882, HL.SW.v1.0.G003559, HL.SW.v1.0.G004845, HL.SW.v1.0.G005208, HL.SW.v1.0.G030140, HL.SW.v1.0.G031994, HL.SW.v1.0.G035730, HL.SW.v1.0.G014056, HL.SW.v1.0.G033057, HL.SW.v1.0.G041519, HL.SW.v1.0.G017561, HL.SW.v1.0.G041887, HL.SW.v1.0.G029996, HL.SW.v1.0.G011905, HL.SW.v1.0.G046520, HL.SW.v1.0.G011314, HL.SW.v1.0.G003828, HL.SW.v1.0.G026748, HL.SW.v1.0.G009907, HL.SW.v1.0.G001846, HL.SW.v1.0.G019619, HL.SW.v1.0.G015614, HL.SW.v1.0.G026824, HL.SW.v1.0.G021708, HL.SW.v1.0.G021842,
HL.SW.v1.0.G028286, HL.SW.v1.0.G018292, HL.SW.v1.0.G035065, HL.SW.v1.0.G025694, HL.SW.v1.0.G030403, HL.SW.v1.0.G007436, HL.SW.v1.0.G044170, HL.SW.v1.0.G009320, HL.SW.v1.0.G015963, HL.SW.v1.0.G011616, HL.SW.v1.0.G043491, HL.SW.v1.0.G002341, HL.SW.v1.0.G001396, HL.SW.v1.0.G045919, HL.SW.v1.0.G030029, HL.SW.v1.0.G035697, HL.SW.v1.0.G040315, HL.SW.v1.0.G041889, HL.SW.v1.0.G044057, HL.SW.v1.0.G036231, HL.SW.v1.0.G005837, HL.SW.v1.0.G028519, HL.SW.v1.0.G031039, HL.SW.v1.0.G005451, HL.SW.v1.0.G042142,
HL.SW.v1.0.G024434, HL.SW.v1.0.G028332, HL.SW.v1.0.G011907, HL.SW.v1.0.G008256, HL.SW.v1.0.G021223, HL.SW.v1.0.G020901, HL.SW.v1.0.G015576, HL.SW.v1.0.G007151, HL.SW.v1.0.G003172, HL.SW.v1.0.G037919, HL.SW.v1.0.G021789, HL.SW.v1.0.G003027, HL.SW.v1.0.G013161, HL.SW.v1.0.G031211, HL.SW.v1.0.G029908, HL.SW.v1.0.G011606, HL.SW.v1.0.G013271, HL.SW.v1.0.G036384, HL.SW.v1.0.G031264, HL.SW.v1.0.G003718, HL.SW.v1.0.G011931, HL.SW.v1.0.G035305, HL.SW.v1.0.G025998, HL.SW.v1.0.G002493, HL.SW.v1.0.G024076,
HL.SW.v1.0.G041183, HL.SW.v1.0.G027198, HL.SW.v1.0.G019779, HL.SW.v1.0.G014127, HL.SW.v1.0.G029128, HL.SW.v1.0.G001346, HL.SW.v1.0.G006909, HL.SW.v1.0.G023769, HL.SW.v1.0.G045632, HL.SW.v1.0.G030233, HL.SW.v1.0.G002149, HL.SW.v1.0.G028282, HL.SW.v1.0.G040671, HL.SW.v1.0.G015256, HL.SW.v1.0.G020759, HL.SW.v1.0.G033039, HL.SW.v1.0.G019628, HL.SW.v1.0.G021685, HL.SW.v1.0.G039343, HL.SW.v1.0.G037216, HL.SW.v1.0.G032588, HL.SW.v1.0.G042325, HL.SW.v1.0.G027268, HL.SW.v1.0.G026798, HL.SW.v1.0.G032861,
HL.SW.v1.0.G023671, HL.SW.v1.0.G025367, HL.SW.v1.0.G016391, HL.SW.v1.0.G043183, HL.SW.v1.0.G017168, HL.SW.v1.0.G043329, HL.SW.v1.0.G004945, HL.SW.v1.0.G042623, HL.SW.v1.0.G018372, HL.SW.v1.0.G018414, HL.SW.v1.0.G022676, HL.SW.v1.0.G009048, HL.SW.v1.0.G019956, HL.SW.v1.0.G029832, HL.SW.v1.0.G041926, HL.SW.v1.0.G017189, HL.SW.v1.0.G010919, HL.SW.v1.0.G002672, HL.SW.v1.0.G033963, HL.SW.v1.0.G011277, HL.SW.v1.0.G032144, HL.SW.v1.0.G036362, HL.SW.v1.0.G007335, HL.SW.v1.0.G021143, HL.SW.v1.0.G000393,
HL.SW.v1.0.G028326, HL.SW.v1.0.G036643, HL.SW.v1.0.G018612, HL.SW.v1.0.G008692, HL.SW.v1.0.G015615, HL.SW.v1.0.G032938, HL.SW.v1.0.G025068, HL.SW.v1.0.G034654, HL.SW.v1.0.G022997, HL.SW.v1.0.G029921, HL.SW.v1.0.G022657, HL.SW.v1.0.G020057, HL.SW.v1.0.G018711, HL.SW.v1.0.G027503, HL.SW.v1.0.G011286, HL.SW.v1.0.G010274, HL.SW.v1.0.G011828, HL.SW.v1.0.G021591, HL.SW.v1.0.G021869, HL.SW.v1.0.G039648, HL.SW.v1.0.G042942, HL.SW.v1.0.G041932, HL.SW.v1.0.G012411, HL.SW.v1.0.G002866, HL.SW.v1.0.G032623,
HL.SW.v1.0.G008172, HL.SW.v1.0.G022946, HL.SW.v1.0.G001385, HL.SW.v1.0.G008823, HL.SW.v1.0.G026814, HL.SW.v1.0.G030566, HL.SW.v1.0.G000217, HL.SW.v1.0.G044050, HL.SW.v1.0.G007610, HL.SW.v1.0.G017538, HL.SW.v1.0.G038782, HL.SW.v1.0.G044112, HL.SW.v1.0.G025986, HL.SW.v1.0.G034324, HL.SW.v1.0.G025848, HL.SW.v1.0.G008235, HL.SW.v1.0.G007432, HL.SW.v1.0.G041737, HL.SW.v1.0.G005703, HL.SW.v1.0.G004493, HL.SW.v1.0.G004394, HL.SW.v1.0.G013721, HL.SW.v1.0.G025506, HL.SW.v1.0.G022695, HL.SW.v1.0.G001490,
HL.SW.v1.0.G020538, HL.SW.v1.0.G027403, HL.SW.v1.0.G020623, HL.SW.v1.0.G042667, HL.SW.v1.0.G018425, HL.SW.v1.0.G010328, HL.SW.v1.0.G029812, HL.SW.v1.0.G014292, HL.SW.v1.0.G035961, HL.SW.v1.0.G006764, HL.SW.v1.0.G022067, HL.SW.v1.0.G016624, HL.SW.v1.0.G019394, HL.SW.v1.0.G027514, HL.SW.v1.0.G003044, HL.SW.v1.0.G026133, HL.SW.v1.0.G010654, HL.SW.v1.0.G001589, HL.SW.v1.0.G025238, HL.SW.v1.0.G033025, HL.SW.v1.0.G036856, HL.SW.v1.0.G011977, HL.SW.v1.0.G007542, HL.SW.v1.0.G045218, HL.SW.v1.0.G003564,
HL.SW.v1.0.G020990, HL.SW.v1.0.G033572, HL.SW.v1.0.G014981, HL.SW.v1.0.G034343, HL.SW.v1.0.G042279, HL.SW.v1.0.G015442, HL.SW.v1.0.G004372, HL.SW.v1.0.G004391, HL.SW.v1.0.G027108, HL.SW.v1.0.G042395, HL.SW.v1.0.G037496, HL.SW.v1.0.G013867, HL.SW.v1.0.G042269, HL.SW.v1.0.G026519, HL.SW.v1.0.G044016, HL.SW.v1.0.G015470, HL.SW.v1.0.G026203, HL.SW.v1.0.G009990, HL.SW.v1.0.G011430, HL.SW.v1.0.G010668, HL.SW.v1.0.G028241, HL.SW.v1.0.G029420, HL.SW.v1.0.G018557, HL.SW.v1.0.G023181, HL.SW.v1.0.G016242,
HL.SW.v1.0.G037450, HL.SW.v1.0.G018309, HL.SW.v1.0.G003714, HL.SW.v1.0.G025850, HL.SW.v1.0.G019261, HL.SW.v1.0.G001204, HL.SW.v1.0.G013326, HL.SW.v1.0.G041125, HL.SW.v1.0.G042950, HL.SW.v1.0.G020739, HL.SW.v1.0.G044273, HL.SW.v1.0.G016512, HL.SW.v1.0.G022289, HL.SW.v1.0.G025942, HL.SW.v1.0.G043478, HL.SW.v1.0.G029855, HL.SW.v1.0.G008923, HL.SW.v1.0.G030372, HL.SW.v1.0.G001060, HL.SW.v1.0.G037463, HL.SW.v1.0.G028942, HL.SW.v1.0.G038736, HL.SW.v1.0.G009439, HL.SW.v1.0.G020438, HL.SW.v1.0.G026564,
HL.SW.v1.0.G037370, HL.SW.v1.0.G036692, HL.SW.v1.0.G026802, HL.SW.v1.0.G029701, HL.SW.v1.0.G002281, HL.SW.v1.0.G036707, HL.SW.v1.0.G007495, HL.SW.v1.0.G032746, HL.SW.v1.0.G013081, HL.SW.v1.0.G044093, HL.SW.v1.0.G016748, HL.SW.v1.0.G038789, HL.SW.v1.0.G013926, HL.SW.v1.0.G007956, HL.SW.v1.0.G040579, HL.SW.v1.0.G022515, HL.SW.v1.0.G018633, HL.SW.v1.0.G036821, HL.SW.v1.0.G045056, HL.SW.v1.0.G005834, HL.SW.v1.0.G007717, HL.SW.v1.0.G017838, HL.SW.v1.0.G020912, HL.SW.v1.0.G007571, HL.SW.v1.0.G030216,
HL.SW.v1.0.G023607, HL.SW.v1.0.G019345, HL.SW.v1.0.G010838, HL.SW.v1.0.G045399, HL.SW.v1.0.G028149, HL.SW.v1.0.G036561, HL.SW.v1.0.G024358, HL.SW.v1.0.G014753, HL.SW.v1.0.G003386, HL.SW.v1.0.G043530, HL.SW.v1.0.G029451, HL.SW.v1.0.G032973, HL.SW.v1.0.G037519, HL.SW.v1.0.G010025, HL.SW.v1.0.G018880, HL.SW.v1.0.G008892, HL.SW.v1.0.G036469, HL.SW.v1.0.G004203, HL.SW.v1.0.G044315, HL.SW.v1.0.G009957, HL.SW.v1.0.G008707, HL.SW.v1.0.G013125, HL.SW.v1.0.G003473, HL.SW.v1.0.G011763, HL.SW.v1.0.G021943,
HL.SW.v1.0.G046405, HL.SW.v1.0.G037379, HL.SW.v1.0.G043947, HL.SW.v1.0.G044421, HL.SW.v1.0.G042452, HL.SW.v1.0.G043956, HL.SW.v1.0.G035732, HL.SW.v1.0.G028644, HL.SW.v1.0.G017112, HL.SW.v1.0.G014954, HL.SW.v1.0.G029629, HL.SW.v1.0.G040632, HL.SW.v1.0.G029860, HL.SW.v1.0.G035470, HL.SW.v1.0.G010088, HL.SW.v1.0.G018585, HL.SW.v1.0.G046733, HL.SW.v1.0.G010450, HL.SW.v1.0.G038043, HL.SW.v1.0.G027024, HL.SW.v1.0.G003582, HL.SW.v1.0.G007713, HL.SW.v1.0.G010708, HL.SW.v1.0.G019177, HL.SW.v1.0.G022659,
HL.SW.v1.0.G000261, HL.SW.v1.0.G035361, HL.SW.v1.0.G038766, HL.SW.v1.0.G006333, HL.SW.v1.0.G021398, HL.SW.v1.0.G021892, HL.SW.v1.0.G031639, HL.SW.v1.0.G019837, HL.SW.v1.0.G023833, HL.SW.v1.0.G012245, HL.SW.v1.0.G042833, HL.SW.v1.0.G033862, HL.SW.v1.0.G031091, HL.SW.v1.0.G032970, HL.SW.v1.0.G003114, HL.SW.v1.0.G022161, HL.SW.v1.0.G034082, HL.SW.v1.0.G002216, HL.SW.v1.0.G031239, HL.SW.v1.0.G039318, HL.SW.v1.0.G009448, HL.SW.v1.0.G039627, HL.SW.v1.0.G008759, HL.SW.v1.0.G014238, HL.SW.v1.0.G014517,
HL.SW.v1.0.G001491, HL.SW.v1.0.G036739, HL.SW.v1.0.G044249, HL.SW.v1.0.G014991, HL.SW.v1.0.G019208, HL.SW.v1.0.G031685, HL.SW.v1.0.G014399, HL.SW.v1.0.G012249, HL.SW.v1.0.G005066, HL.SW.v1.0.G043845, HL.SW.v1.0.G011231, HL.SW.v1.0.G016026, HL.SW.v1.0.G027100, HL.SW.v1.0.G019297, HL.SW.v1.0.G023914, HL.SW.v1.0.G017443, HL.SW.v1.0.G012746, HL.SW.v1.0.G000624, HL.SW.v1.0.G045111, HL.SW.v1.0.G026230, HL.SW.v1.0.G023823, HL.SW.v1.0.G004413, HL.SW.v1.0.G031686, HL.SW.v1.0.G019858, HL.SW.v1.0.G025398,
HL.SW.v1.0.G028473, HL.SW.v1.0.G017192, HL.SW.v1.0.G003236, HL.SW.v1.0.G033631, HL.SW.v1.0.G029474, HL.SW.v1.0.G003720, HL.SW.v1.0.G005611, HL.SW.v1.0.G022382, HL.SW.v1.0.G043099, HL.SW.v1.0.G030435, HL.SW.v1.0.G028765, HL.SW.v1.0.G021911, HL.SW.v1.0.G010385, HL.SW.v1.0.G034269, HL.SW.v1.0.G013974, HL.SW.v1.0.G007412, HL.SW.v1.0.G004483, HL.SW.v1.0.G023159, HL.SW.v1.0.G020471, HL.SW.v1.0.G029541, HL.SW.v1.0.G000045, HL.SW.v1.0.G033345, HL.SW.v1.0.G036985, HL.SW.v1.0.G010965, HL.SW.v1.0.G004252,
HL.SW.v1.0.G020921, HL.SW.v1.0.G024588, HL.SW.v1.0.G024556, HL.SW.v1.0.G028556, HL.SW.v1.0.G042969, HL.SW.v1.0.G028734, HL.SW.v1.0.G006901, HL.SW.v1.0.G023554, HL.SW.v1.0.G037049, HL.SW.v1.0.G030755, HL.SW.v1.0.G030886, HL.SW.v1.0.G008323, HL.SW.v1.0.G000021, HL.SW.v1.0.G031127, HL.SW.v1.0.G026119, HL.SW.v1.0.G034037, HL.SW.v1.0.G037913, HL.SW.v1.0.G018719, HL.SW.v1.0.G024519, HL.SW.v1.0.G023336, HL.SW.v1.0.G030583, HL.SW.v1.0.G006105, HL.SW.v1.0.G024332, HL.SW.v1.0.G010118, HL.SW.v1.0.G027498,
HL.SW.v1.0.G002545, HL.SW.v1.0.G011128, HL.SW.v1.0.G012451, HL.SW.v1.0.G006778, HL.SW.v1.0.G009912, HL.SW.v1.0.G020571, HL.SW.v1.0.G000605, HL.SW.v1.0.G031593, HL.SW.v1.0.G017078, HL.SW.v1.0.G006649, HL.SW.v1.0.G039693, HL.SW.v1.0.G029114, HL.SW.v1.0.G025423, HL.SW.v1.0.G014917, HL.SW.v1.0.G029624, HL.SW.v1.0.G025743, HL.SW.v1.0.G030094, HL.SW.v1.0.G007575, HL.SW.v1.0.G006905, HL.SW.v1.0.G031856, HL.SW.v1.0.G012433, HL.SW.v1.0.G029500, HL.SW.v1.0.G044517, HL.SW.v1.0.G017828, HL.SW.v1.0.G004852,
HL.SW.v1.0.G000587, HL.SW.v1.0.G039364, HL.SW.v1.0.G033833, HL.SW.v1.0.G028952, HL.SW.v1.0.G013463, HL.SW.v1.0.G010237, HL.SW.v1.0.G015252, HL.SW.v1.0.G007678, HL.SW.v1.0.G035513, HL.SW.v1.0.G010598, HL.SW.v1.0.G001662, HL.SW.v1.0.G010840, HL.SW.v1.0.G014369, HL.SW.v1.0.G035397, HL.SW.v1.0.G014711, HL.SW.v1.0.G032093, HL.SW.v1.0.G016779, HL.SW.v1.0.G000363, HL.SW.v1.0.G038577, HL.SW.v1.0.G043120, HL.SW.v1.0.G007576, HL.SW.v1.0.G011445, HL.SW.v1.0.G037099, HL.SW.v1.0.G042154, HL.SW.v1.0.G022590,
HL.SW.v1.0.G029187, HL.SW.v1.0.G012913, HL.SW.v1.0.G000258, HL.SW.v1.0.G028918, HL.SW.v1.0.G036370, HL.SW.v1.0.G008170, HL.SW.v1.0.G021876, HL.SW.v1.0.G012316, HL.SW.v1.0.G009894, HL.SW.v1.0.G004588, HL.SW.v1.0.G015296, HL.SW.v1.0.G043526, HL.SW.v1.0.G038674, HL.SW.v1.0.G014583, HL.SW.v1.0.G026906, HL.SW.v1.0.G044216, HL.SW.v1.0.G009524, HL.SW.v1.0.G024263, HL.SW.v1.0.G013537, HL.SW.v1.0.G029547, HL.SW.v1.0.G041337, HL.SW.v1.0.G025695, HL.SW.v1.0.G013212, HL.SW.v1.0.G040401, HL.SW.v1.0.G021360,
HL.SW.v1.0.G044363, HL.SW.v1.0.G031909, HL.SW.v1.0.G003378, HL.SW.v1.0.G032402, HL.SW.v1.0.G008444, HL.SW.v1.0.G037695, HL.SW.v1.0.G024647, HL.SW.v1.0.G039642, HL.SW.v1.0.G006439, HL.SW.v1.0.G023570, HL.SW.v1.0.G026259, HL.SW.v1.0.G029671, HL.SW.v1.0.G002596, HL.SW.v1.0.G004942, HL.SW.v1.0.G021858, HL.SW.v1.0.G005830, HL.SW.v1.0.G019743, HL.SW.v1.0.G034719, HL.SW.v1.0.G003139, HL.SW.v1.0.G016515, HL.SW.v1.0.G039856, HL.SW.v1.0.G045927, HL.SW.v1.0.G039737, HL.SW.v1.0.G018394, HL.SW.v1.0.G002497,
HL.SW.v1.0.G041408, HL.SW.v1.0.G002956, HL.SW.v1.0.G042320, HL.SW.v1.0.G013053, HL.SW.v1.0.G035553, HL.SW.v1.0.G032471, HL.SW.v1.0.G015863, HL.SW.v1.0.G022088, HL.SW.v1.0.G026575, HL.SW.v1.0.G006661, HL.SW.v1.0.G005974, HL.SW.v1.0.G015956, HL.SW.v1.0.G014650, HL.SW.v1.0.G038586, HL.SW.v1.0.G030458, HL.SW.v1.0.G003203, HL.SW.v1.0.G043660, HL.SW.v1.0.G016195, HL.SW.v1.0.G028226, HL.SW.v1.0.G020157, HL.SW.v1.0.G007139, HL.SW.v1.0.G015063, HL.SW.v1.0.G028218, HL.SW.v1.0.G041499, HL.SW.v1.0.G002262,
HL.SW.v1.0.G012830, HL.SW.v1.0.G000995, HL.SW.v1.0.G042073, HL.SW.v1.0.G045506, HL.SW.v1.0.G003778, HL.SW.v1.0.G000431, HL.SW.v1.0.G043384, HL.SW.v1.0.G015677, HL.SW.v1.0.G016044, HL.SW.v1.0.G045142, HL.SW.v1.0.G001325, HL.SW.v1.0.G001339, HL.SW.v1.0.G018582, HL.SW.v1.0.G035226, HL.SW.v1.0.G040297, HL.SW.v1.0.G030243, HL.SW.v1.0.G025279, HL.SW.v1.0.G035404, HL.SW.v1.0.G027905, HL.SW.v1.0.G020496, HL.SW.v1.0.G015010, HL.SW.v1.0.G028305, HL.SW.v1.0.G027144, HL.SW.v1.0.G021168, HL.SW.v1.0.G019268,
HL.SW.v1.0.G017980, HL.SW.v1.0.G023227, HL.SW.v1.0.G016314, HL.SW.v1.0.G017930, HL.SW.v1.0.G027886, HL.SW.v1.0.G020178, HL.SW.v1.0.G026310, HL.SW.v1.0.G020112, HL.SW.v1.0.G008146, HL.SW.v1.0.G032713, HL.SW.v1.0.G002577, HL.SW.v1.0.G012531, HL.SW.v1.0.G007811, HL.SW.v1.0.G002680, HL.SW.v1.0.G028662, HL.SW.v1.0.G028681, HL.SW.v1.0.G033022, HL.SW.v1.0.G040326, HL.SW.v1.0.G020199, HL.SW.v1.0.G019660, HL.SW.v1.0.G045043, HL.SW.v1.0.G007540, HL.SW.v1.0.G011688, HL.SW.v1.0.G015155, HL.SW.v1.0.G046127,
HL.SW.v1.0.G009107, HL.SW.v1.0.G019334, HL.SW.v1.0.G005679, HL.SW.v1.0.G044466, HL.SW.v1.0.G010975, HL.SW.v1.0.G043827, HL.SW.v1.0.G029520, HL.SW.v1.0.G037006, HL.SW.v1.0.G020215, HL.SW.v1.0.G005044, HL.SW.v1.0.G026447, HL.SW.v1.0.G038062, HL.SW.v1.0.G005364, HL.SW.v1.0.G013210, HL.SW.v1.0.G037235, HL.SW.v1.0.G025031, HL.SW.v1.0.G045209, HL.SW.v1.0.G041035, HL.SW.v1.0.G002862, HL.SW.v1.0.G022030, HL.SW.v1.0.G028958, HL.SW.v1.0.G005164, HL.SW.v1.0.G006009, HL.SW.v1.0.G001109, HL.SW.v1.0.G005599,
HL.SW.v1.0.G034073, HL.SW.v1.0.G025940, HL.SW.v1.0.G000137, HL.SW.v1.0.G044739, HL.SW.v1.0.G007317, HL.SW.v1.0.G018897, HL.SW.v1.0.G009498, HL.SW.v1.0.G022390, HL.SW.v1.0.G028669, HL.SW.v1.0.G045559, HL.SW.v1.0.G002610, HL.SW.v1.0.G040994, HL.SW.v1.0.G025167, HL.SW.v1.0.G025441, HL.SW.v1.0.G008452, HL.SW.v1.0.G021656, HL.SW.v1.0.G029194, HL.SW.v1.0.G003380, HL.SW.v1.0.G037373, HL.SW.v1.0.G004515, HL.SW.v1.0.G030502, HL.SW.v1.0.G037818, HL.SW.v1.0.G045737, HL.SW.v1.0.G000643, HL.SW.v1.0.G040583,
HL.SW.v1.0.G046638, HL.SW.v1.0.G044356, HL.SW.v1.0.G013143, HL.SW.v1.0.G040715, HL.SW.v1.0.G016233, HL.SW.v1.0.G004534, HL.SW.v1.0.G033215, HL.SW.v1.0.G026409, HL.SW.v1.0.G035104, HL.SW.v1.0.G036013, HL.SW.v1.0.G040868, HL.SW.v1.0.G001578, HL.SW.v1.0.G028943, HL.SW.v1.0.G025333, HL.SW.v1.0.G019259, HL.SW.v1.0.G005049, HL.SW.v1.0.G023082, HL.SW.v1.0.G009501, HL.SW.v1.0.G015279, HL.SW.v1.0.G045954, HL.SW.v1.0.G006718, HL.SW.v1.0.G028668, HL.SW.v1.0.G027295, HL.SW.v1.0.G007715, HL.SW.v1.0.G042672,
HL.SW.v1.0.G015792, HL.SW.v1.0.G010636, HL.SW.v1.0.G042504, HL.SW.v1.0.G043941, HL.SW.v1.0.G029210, HL.SW.v1.0.G006722, HL.SW.v1.0.G007176, HL.SW.v1.0.G007926, HL.SW.v1.0.G027300, HL.SW.v1.0.G000789, HL.SW.v1.0.G017505, HL.SW.v1.0.G014470, HL.SW.v1.0.G020151, HL.SW.v1.0.G001388, HL.SW.v1.0.G001039, HL.SW.v1.0.G038574, HL.SW.v1.0.G026473, HL.SW.v1.0.G003408, HL.SW.v1.0.G029752, HL.SW.v1.0.G022931, HL.SW.v1.0.G008418, HL.SW.v1.0.G017629, HL.SW.v1.0.G004773, HL.SW.v1.0.G029632, HL.SW.v1.0.G035069,
HL.SW.v1.0.G002452, HL.SW.v1.0.G014809, HL.SW.v1.0.G016876, HL.SW.v1.0.G037565, HL.SW.v1.0.G037316, HL.SW.v1.0.G021462, HL.SW.v1.0.G014485, HL.SW.v1.0.G038187, HL.SW.v1.0.G020349, HL.SW.v1.0.G013384, HL.SW.v1.0.G013881, HL.SW.v1.0.G029551, HL.SW.v1.0.G025452, HL.SW.v1.0.G000722, HL.SW.v1.0.G027529, HL.SW.v1.0.G038527, HL.SW.v1.0.G039577, HL.SW.v1.0.G032481, HL.SW.v1.0.G000667, HL.SW.v1.0.G018451, HL.SW.v1.0.G040668, HL.SW.v1.0.G002778, HL.SW.v1.0.G035951, HL.SW.v1.0.G001977, HL.SW.v1.0.G005996,
HL.SW.v1.0.G005520, HL.SW.v1.0.G045955, HL.SW.v1.0.G040028, HL.SW.v1.0.G026945, HL.SW.v1.0.G016859, HL.SW.v1.0.G043198, HL.SW.v1.0.G022551, HL.SW.v1.0.G031579, HL.SW.v1.0.G027131, HL.SW.v1.0.G042949, HL.SW.v1.0.G038581, HL.SW.v1.0.G039444, HL.SW.v1.0.G011960, HL.SW.v1.0.G012755, HL.SW.v1.0.G038995, HL.SW.v1.0.G029581, HL.SW.v1.0.G043234, HL.SW.v1.0.G005203, HL.SW.v1.0.G026999, HL.SW.v1.0.G007720, HL.SW.v1.0.G000984, HL.SW.v1.0.G005649, HL.SW.v1.0.G006098, HL.SW.v1.0.G017099, HL.SW.v1.0.G042216,
HL.SW.v1.0.G005997, HL.SW.v1.0.G007740, HL.SW.v1.0.G032036, HL.SW.v1.0.G026314, HL.SW.v1.0.G023598, HL.SW.v1.0.G018544, HL.SW.v1.0.G003237, HL.SW.v1.0.G028539, HL.SW.v1.0.G002624, HL.SW.v1.0.G042784, HL.SW.v1.0.G031982, HL.SW.v1.0.G022860, HL.SW.v1.0.G009944, HL.SW.v1.0.G036578, HL.SW.v1.0.G001393, HL.SW.v1.0.G015009, HL.SW.v1.0.G032251, HL.SW.v1.0.G037160, HL.SW.v1.0.G041301, HL.SW.v1.0.G007882, HL.SW.v1.0.G009340, HL.SW.v1.0.G037518, HL.SW.v1.0.G034703, HL.SW.v1.0.G017041, HL.SW.v1.0.G043487,
HL.SW.v1.0.G034290, HL.SW.v1.0.G007526, HL.SW.v1.0.G021024, HL.SW.v1.0.G046552, HL.SW.v1.0.G041924, HL.SW.v1.0.G006902, HL.SW.v1.0.G008432, HL.SW.v1.0.G043092, HL.SW.v1.0.G015916, HL.SW.v1.0.G025564, HL.SW.v1.0.G011883, HL.SW.v1.0.G001574, HL.SW.v1.0.G007890, HL.SW.v1.0.G044279, HL.SW.v1.0.G006662, HL.SW.v1.0.G041335, HL.SW.v1.0.G030268, HL.SW.v1.0.G016565, HL.SW.v1.0.G007708, HL.SW.v1.0.G000715, HL.SW.v1.0.G013541, HL.SW.v1.0.G044451, HL.SW.v1.0.G044762, HL.SW.v1.0.G039029, HL.SW.v1.0.G001666,
HL.SW.v1.0.G000446, HL.SW.v1.0.G021544, HL.SW.v1.0.G028191, HL.SW.v1.0.G039216, HL.SW.v1.0.G009975, HL.SW.v1.0.G045648, HL.SW.v1.0.G044666, HL.SW.v1.0.G014278, HL.SW.v1.0.G013571, HL.SW.v1.0.G015865, HL.SW.v1.0.G045772, HL.SW.v1.0.G041809, HL.SW.v1.0.G032926, HL.SW.v1.0.G041946, HL.SW.v1.0.G041045, HL.SW.v1.0.G010011, HL.SW.v1.0.G006322, HL.SW.v1.0.G042867, HL.SW.v1.0.G030810, HL.SW.v1.0.G025267, HL.SW.v1.0.G005949, HL.SW.v1.0.G023171, HL.SW.v1.0.G038684, HL.SW.v1.0.G017466, HL.SW.v1.0.G001624,
HL.SW.v1.0.G010485, HL.SW.v1.0.G024703, HL.SW.v1.0.G039958, HL.SW.v1.0.G031729, HL.SW.v1.0.G029537, HL.SW.v1.0.G016156, HL.SW.v1.0.G040542, HL.SW.v1.0.G023612, HL.SW.v1.0.G028071, HL.SW.v1.0.G016684, HL.SW.v1.0.G006907, HL.SW.v1.0.G019346, HL.SW.v1.0.G006856, HL.SW.v1.0.G009326, HL.SW.v1.0.G046431, HL.SW.v1.0.G004380, HL.SW.v1.0.G035856, HL.SW.v1.0.G000770, HL.SW.v1.0.G014346, HL.SW.v1.0.G013569, HL.SW.v1.0.G028561, HL.SW.v1.0.G021637, HL.SW.v1.0.G044780, HL.SW.v1.0.G044959, HL.SW.v1.0.G029040,
HL.SW.v1.0.G034125, HL.SW.v1.0.G012358, HL.SW.v1.0.G017446, HL.SW.v1.0.G001958, HL.SW.v1.0.G014129, HL.SW.v1.0.G021790, HL.SW.v1.0.G031225, HL.SW.v1.0.G003060, HL.SW.v1.0.G020078, HL.SW.v1.0.G012936, HL.SW.v1.0.G019444, HL.SW.v1.0.G024689, HL.SW.v1.0.G044385, HL.SW.v1.0.G033040, HL.SW.v1.0.G044316, HL.SW.v1.0.G025862, HL.SW.v1.0.G039121, HL.SW.v1.0.G024728, HL.SW.v1.0.G009617, HL.SW.v1.0.G013039, HL.SW.v1.0.G031885, HL.SW.v1.0.G042189, HL.SW.v1.0.G028585, HL.SW.v1.0.G008911, HL.SW.v1.0.G029298,
HL.SW.v1.0.G021334, HL.SW.v1.0.G017307, HL.SW.v1.0.G010268, HL.SW.v1.0.G003471, HL.SW.v1.0.G016539, HL.SW.v1.0.G030222, HL.SW.v1.0.G043931, HL.SW.v1.0.G037784, HL.SW.v1.0.G010284, HL.SW.v1.0.G018903, HL.SW.v1.0.G022449, HL.SW.v1.0.G028868, HL.SW.v1.0.G022249, HL.SW.v1.0.G016883, HL.SW.v1.0.G046589, HL.SW.v1.0.G019075, HL.SW.v1.0.G008807, HL.SW.v1.0.G045690, HL.SW.v1.0.G007789, HL.SW.v1.0.G043707, HL.SW.v1.0.G004489, HL.SW.v1.0.G044847, HL.SW.v1.0.G021305, HL.SW.v1.0.G018404, HL.SW.v1.0.G011528,
HL.SW.v1.0.G041378, HL.SW.v1.0.G038955, HL.SW.v1.0.G016517, HL.SW.v1.0.G031075, HL.SW.v1.0.G005062, HL.SW.v1.0.G024320, HL.SW.v1.0.G002240, HL.SW.v1.0.G013722, HL.SW.v1.0.G016378, HL.SW.v1.0.G004011, HL.SW.v1.0.G027600, HL.SW.v1.0.G037476, HL.SW.v1.0.G036346, HL.SW.v1.0.G033787, HL.SW.v1.0.G016625, HL.SW.v1.0.G035012, HL.SW.v1.0.G008191, HL.SW.v1.0.G042805, HL.SW.v1.0.G034778, HL.SW.v1.0.G017944, HL.SW.v1.0.G034989, HL.SW.v1.0.G034572, HL.SW.v1.0.G020621, HL.SW.v1.0.G010396, HL.SW.v1.0.G002567,
HL.SW.v1.0.G005524, HL.SW.v1.0.G035620, HL.SW.v1.0.G037706, HL.SW.v1.0.G021958, HL.SW.v1.0.G015413, HL.SW.v1.0.G026728, HL.SW.v1.0.G002215, HL.SW.v1.0.G029113, HL.SW.v1.0.G010310, HL.SW.v1.0.G024543, HL.SW.v1.0.G023242, HL.SW.v1.0.G040716, HL.SW.v1.0.G041162, HL.SW.v1.0.G045828, HL.SW.v1.0.G019181, HL.SW.v1.0.G027270, HL.SW.v1.0.G021752, HL.SW.v1.0.G005151, HL.SW.v1.0.G044659, HL.SW.v1.0.G008422, HL.SW.v1.0.G004890, HL.SW.v1.0.G020844, HL.SW.v1.0.G022377, HL.SW.v1.0.G038367, HL.SW.v1.0.G033805,
HL.SW.v1.0.G003803, HL.SW.v1.0.G037401, HL.SW.v1.0.G019496, HL.SW.v1.0.G000374, HL.SW.v1.0.G023697, HL.SW.v1.0.G014899, HL.SW.v1.0.G038310, HL.SW.v1.0.G037918, HL.SW.v1.0.G036718, HL.SW.v1.0.G034248, HL.SW.v1.0.G028128, HL.SW.v1.0.G006383, HL.SW.v1.0.G004502, HL.SW.v1.0.G023602, HL.SW.v1.0.G020904, HL.SW.v1.0.G034862, HL.SW.v1.0.G031939, HL.SW.v1.0.G026073, HL.SW.v1.0.G014999, HL.SW.v1.0.G017848, HL.SW.v1.0.G018150, HL.SW.v1.0.G043881, HL.SW.v1.0.G009186, HL.SW.v1.0.G038049, HL.SW.v1.0.G039903,
HL.SW.v1.0.G023367, HL.SW.v1.0.G033378, HL.SW.v1.0.G044260, HL.SW.v1.0.G003700, HL.SW.v1.0.G011676, HL.SW.v1.0.G030865, HL.SW.v1.0.G021595, HL.SW.v1.0.G002608, HL.SW.v1.0.G001222, HL.SW.v1.0.G021031, HL.SW.v1.0.G017551, HL.SW.v1.0.G025531, HL.SW.v1.0.G009855, HL.SW.v1.0.G000457, HL.SW.v1.0.G039052, HL.SW.v1.0.G016410, HL.SW.v1.0.G009902, HL.SW.v1.0.G018504, HL.SW.v1.0.G044612, HL.SW.v1.0.G003407, HL.SW.v1.0.G030821, HL.SW.v1.0.G021502, HL.SW.v1.0.G007391, HL.SW.v1.0.G030760, HL.SW.v1.0.G029130,
HL.SW.v1.0.G001867, HL.SW.v1.0.G018971, HL.SW.v1.0.G027703, HL.SW.v1.0.G012065, HL.SW.v1.0.G016432, HL.SW.v1.0.G022822, HL.SW.v1.0.G039842, HL.SW.v1.0.G001355, HL.SW.v1.0.G044124, HL.SW.v1.0.G000461, HL.SW.v1.0.G017447, HL.SW.v1.0.G016080, HL.SW.v1.0.G022373, HL.SW.v1.0.G017482, HL.SW.v1.0.G042487, HL.SW.v1.0.G006130, HL.SW.v1.0.G019416, HL.SW.v1.0.G025967, HL.SW.v1.0.G001716, HL.SW.v1.0.G016717, HL.SW.v1.0.G023655, HL.SW.v1.0.G015294, HL.SW.v1.0.G012511, HL.SW.v1.0.G029909, HL.SW.v1.0.G033892,
HL.SW.v1.0.G017507, HL.SW.v1.0.G022540, HL.SW.v1.0.G019528, HL.SW.v1.0.G021461, HL.SW.v1.0.G034293, HL.SW.v1.0.G013689, HL.SW.v1.0.G044581, HL.SW.v1.0.G011279, HL.SW.v1.0.G041074, HL.SW.v1.0.G017491, HL.SW.v1.0.G041961, HL.SW.v1.0.G006541, HL.SW.v1.0.G036046, HL.SW.v1.0.G034155, HL.SW.v1.0.G010471, HL.SW.v1.0.G040529, HL.SW.v1.0.G028630, HL.SW.v1.0.G027049, HL.SW.v1.0.G030525, HL.SW.v1.0.G037200, HL.SW.v1.0.G025246, HL.SW.v1.0.G015830, HL.SW.v1.0.G001740, HL.SW.v1.0.G008420, HL.SW.v1.0.G025958,
HL.SW.v1.0.G024026, HL.SW.v1.0.G008098, HL.SW.v1.0.G016940, HL.SW.v1.0.G021415, HL.SW.v1.0.G021602, HL.SW.v1.0.G028156, HL.SW.v1.0.G009499, HL.SW.v1.0.G028184, HL.SW.v1.0.G024300, HL.SW.v1.0.G022628, HL.SW.v1.0.G013275, HL.SW.v1.0.G013595, HL.SW.v1.0.G007009, HL.SW.v1.0.G032909, HL.SW.v1.0.G008541, HL.SW.v1.0.G017755, HL.SW.v1.0.G042839, HL.SW.v1.0.G015493, HL.SW.v1.0.G036073, HL.SW.v1.0.G041981, HL.SW.v1.0.G006945, HL.SW.v1.0.G017534, HL.SW.v1.0.G000767, HL.SW.v1.0.G001664, HL.SW.v1.0.G001934,
HL.SW.v1.0.G043796, HL.SW.v1.0.G042140, HL.SW.v1.0.G004338, HL.SW.v1.0.G040010, HL.SW.v1.0.G019935, HL.SW.v1.0.G041229, HL.SW.v1.0.G014139, HL.SW.v1.0.G026244, HL.SW.v1.0.G045143, HL.SW.v1.0.G027234, HL.SW.v1.0.G011729, HL.SW.v1.0.G037036, HL.SW.v1.0.G005328, HL.SW.v1.0.G005613, HL.SW.v1.0.G023866, HL.SW.v1.0.G011586, HL.SW.v1.0.G022828, HL.SW.v1.0.G024915, HL.SW.v1.0.G039171, HL.SW.v1.0.G032831, HL.SW.v1.0.G032232, HL.SW.v1.0.G026427, HL.SW.v1.0.G019466, HL.SW.v1.0.G035304, HL.SW.v1.0.G015287,
HL.SW.v1.0.G031375, HL.SW.v1.0.G037016, HL.SW.v1.0.G036928, HL.SW.v1.0.G033722, HL.SW.v1.0.G024766, HL.SW.v1.0.G039650, HL.SW.v1.0.G012979, HL.SW.v1.0.G024399, HL.SW.v1.0.G000772, HL.SW.v1.0.G000351, HL.SW.v1.0.G008553, HL.SW.v1.0.G025540, HL.SW.v1.0.G027969, HL.SW.v1.0.G022169, HL.SW.v1.0.G010885, HL.SW.v1.0.G032999, HL.SW.v1.0.G000945, HL.SW.v1.0.G008897, HL.SW.v1.0.G027384, HL.SW.v1.0.G020059, HL.SW.v1.0.G013652, HL.SW.v1.0.G020003, HL.SW.v1.0.G038761, HL.SW.v1.0.G004300, HL.SW.v1.0.G001613,
HL.SW.v1.0.G013831, HL.SW.v1.0.G004796, HL.SW.v1.0.G016159, HL.SW.v1.0.G025638, HL.SW.v1.0.G010853, HL.SW.v1.0.G001972, HL.SW.v1.0.G045911, HL.SW.v1.0.G022205, HL.SW.v1.0.G007564, HL.SW.v1.0.G009589, HL.SW.v1.0.G009471, HL.SW.v1.0.G015220, HL.SW.v1.0.G013653, HL.SW.v1.0.G033840, HL.SW.v1.0.G028279, HL.SW.v1.0.G020075, HL.SW.v1.0.G022739, HL.SW.v1.0.G002316, HL.SW.v1.0.G000960, HL.SW.v1.0.G022142, HL.SW.v1.0.G028095, HL.SW.v1.0.G037314, HL.SW.v1.0.G018161, HL.SW.v1.0.G021148, HL.SW.v1.0.G017103,
HL.SW.v1.0.G033992, HL.SW.v1.0.G014755, HL.SW.v1.0.G038093, HL.SW.v1.0.G022692, HL.SW.v1.0.G023894, HL.SW.v1.0.G020168, HL.SW.v1.0.G011541, HL.SW.v1.0.G013387, HL.SW.v1.0.G010785, HL.SW.v1.0.G041365, HL.SW.v1.0.G011995, HL.SW.v1.0.G045307, HL.SW.v1.0.G017113, HL.SW.v1.0.G004784, HL.SW.v1.0.G012987, HL.SW.v1.0.G011007, HL.SW.v1.0.G004322, HL.SW.v1.0.G018244, HL.SW.v1.0.G037797, HL.SW.v1.0.G015782, HL.SW.v1.0.G038487, HL.SW.v1.0.G031168, HL.SW.v1.0.G037096, HL.SW.v1.0.G038579, HL.SW.v1.0.G033955,
HL.SW.v1.0.G040549, HL.SW.v1.0.G042778, HL.SW.v1.0.G038562, HL.SW.v1.0.G024741, HL.SW.v1.0.G014415, HL.SW.v1.0.G015326, HL.SW.v1.0.G033241, HL.SW.v1.0.G016641, HL.SW.v1.0.G011691, HL.SW.v1.0.G017721, HL.SW.v1.0.G020236, HL.SW.v1.0.G010026, HL.SW.v1.0.G023011, HL.SW.v1.0.G019782, HL.SW.v1.0.G020102, HL.SW.v1.0.G028150, HL.SW.v1.0.G008084, HL.SW.v1.0.G007310, HL.SW.v1.0.G027736, HL.SW.v1.0.G001365, HL.SW.v1.0.G022678, HL.SW.v1.0.G040819, HL.SW.v1.0.G010232, HL.SW.v1.0.G024128, HL.SW.v1.0.G031701,
HL.SW.v1.0.G046231, HL.SW.v1.0.G025807, HL.SW.v1.0.G014908, HL.SW.v1.0.G043165, HL.SW.v1.0.G008706, HL.SW.v1.0.G034533, HL.SW.v1.0.G041055, HL.SW.v1.0.G033633, HL.SW.v1.0.G037693, HL.SW.v1.0.G030030, HL.SW.v1.0.G000652, HL.SW.v1.0.G040590, HL.SW.v1.0.G026590, HL.SW.v1.0.G013649, HL.SW.v1.0.G005202, HL.SW.v1.0.G033825, HL.SW.v1.0.G010254, HL.SW.v1.0.G043960, HL.SW.v1.0.G010052, HL.SW.v1.0.G032563, HL.SW.v1.0.G046375, HL.SW.v1.0.G036515, HL.SW.v1.0.G038520, HL.SW.v1.0.G021102, HL.SW.v1.0.G029320,
HL.SW.v1.0.G021037, HL.SW.v1.0.G033790, HL.SW.v1.0.G019403, HL.SW.v1.0.G045572, HL.SW.v1.0.G039412, HL.SW.v1.0.G008732, HL.SW.v1.0.G016980, HL.SW.v1.0.G035332, HL.SW.v1.0.G043472, HL.SW.v1.0.G029678, HL.SW.v1.0.G028782, HL.SW.v1.0.G044841, HL.SW.v1.0.G035890, HL.SW.v1.0.G010782, HL.SW.v1.0.G025096, HL.SW.v1.0.G034286, HL.SW.v1.0.G042750, HL.SW.v1.0.G008491, HL.SW.v1.0.G034930, HL.SW.v1.0.G012134, HL.SW.v1.0.G031652, HL.SW.v1.0.G004007, HL.SW.v1.0.G022244, HL.SW.v1.0.G041299, HL.SW.v1.0.G008737
